A KEGG organism pathway
Organism: Nonlabens dokdonensis (Prokaryotes > Bacteria > Bacteroidota > Nonlabens)
Derived from the reference map by orthology, which does not show that the pathway is active here.

Reactions
- gamma-L-Glutamyl-L-cysteine => Glutathione. ATP + gamma-L-Glutamyl-L-cysteine + Glycine <=> ADP + Orthophosphate + Glutathione (R00497, EC 6.3.2.3). Catalysed by glutathione synthase: DDD_3067.
- 5-Oxoproline => L-Glutamate. ATP + 5-Oxoproline + 2 H2O <=> ADP + Orthophosphate + L-Glutamate (R00251, EC 3.5.2.9). Catalysed by 5-oxoprolinase (ATP-hydrolysing) subunit A: DDD_2512; 5-oxoprolinase (ATP-hydrolysing) subunit B: DDD_2513; 5-oxoprolinase (ATP-hydrolysing) subunit C: DDD_2514.
- NADPH + Glutathione disulfide => NADP+ + Glutathione. 2 Glutathione + NADP+ <=> Glutathione disulfide + NADPH + H+ (R00115, EC 1.8.1.7). Catalysed by glutathione reductase (NADPH): DDD_0915, DDD_0677.
- Cys-Gly => Glycine + L-Cysteine. Cys-Gly + H2O <=> L-Cysteine + Glycine (R00899, EC 3.4.11.2, 3.4.13.-). Catalysed by aminopeptidase N: DDD_0269; dipeptidase D: DDD_3339.
- R-S-Cysteinylglycine => S-Substituted L-cysteine + Glycine. R-S-Cysteinylglycine + H2O <=> S-Substituted L-cysteine + Glycine (R04951, EC 3.4.11.2, 3.4.13.-). Catalysed by aminopeptidase N: DDD_0269; dipeptidase D: DDD_3339.
- NADP+ => NADPH. Isocitrate + NADP+ <=> 2-Oxoglutarate + CO2 + NADPH + H+ (R00267, EC 1.1.1.42). Catalysed by isocitrate dehydrogenase: DDD_0127, leuB-2 (DDD_3486).

This pathway is Glutathione metabolism - Nonlabens dokdonensis.
KEGG pathway ndo00480
Class: Metabolism > Metabolism of other amino acids
